EMBL GEMs Oceanospirillum beijerinckii DSM 7166: Aromatic Compounds Degradation, B Ketoadipate pathway
Organism: Oceanospirillum beijerinckii DSM 7166
5 reactions and 2 genes.
The model file names no subsystems; reactions are grouped by the subsystem or pathway that their identifiers have in BiGG, VMH, KEGG or MetaCyc, so a group may be only a fragment of its pathway.

1. Protocatechuate 3 4 dioxygenase, EC 1.13.11.3
   O2 + 3,4-Dihydroxybenzoate -> 2 H+ + Cis,cis-Butadiene-1,2,4-tricarboxylate  (cytosol)

2. MUCCY kt, EC 5.5.1.2
   H+ + Cis,cis-Butadiene-1,2,4-tricarboxylate -> 4-Carboxymuconolactone  (cytosol)

3. 4CMLCL kt, EC 4.1.1.44
   H+ + 4-Carboxymuconolactone -> CO2 + 5-Oxo-4,5-dihydrofuran-2-acetate  (cytosol)
   Genes: WP_028300694.1

4. 3-oxoadipate enol-lactone hydrolase, EC 3.1.1.24
   H2O + 5-Oxo-4,5-dihydrofuran-2-acetate -> H+ + 3-Oxoadipate  (cytosol)
   Genes: WP_051227400.1

5. 3-oxoadipate CoA-transferase, EC 2.8.3.6
   Succinyl-CoA + 3-Oxoadipate -> 3-Oxoadipyl-CoA + Succinate  (cytosol)

Genes: WP_028300694.1, WP_051227400.1